Organism: Candidatus Tokpelaia hoelldobleri. Proteins placed by automatic annotation (unreviewed entries).

Sub-pathway: dimethylallyl diphosphate from (2E)-4-hydroxy-3-methylbutenyl diphosphate
Step 1 of 1: 4-hydroxy-3-methylbut-2-enyl diphosphate reductase (EC 1.17.7.4). Genes: lytB (BHV28_14100, A0A1U9JW63)
  isopentenyl diphosphate + 2 oxidized [2Fe-2S]-[ferredoxin] + H2O = (2E)-4-hydroxy-3-methylbut-2-enyl diphosphate + 2 reduced [2Fe-2S]-[ferredoxin] + 2 H(+) [RHEA:24488]
  dimethylallyl diphosphate + 2 oxidized [2Fe-2S]-[ferredoxin] + H2O = (2E)-4-hydroxy-3-methylbut-2-enyl diphosphate + 2 reduced [2Fe-2S]-[ferredoxin] + 2 H(+) [RHEA:24825]

Pathway: dimethylallyl diphosphate biosynthesis (isoprenoid biosynthesis) in Candidatus Tokpelaia hoelldobleri.
